MapMan bin: Protein biosynthesis > ribosome biogenesis > large ribosomal subunit (LSU) > LSU proteome > component RPP1
Species: Solanum lycopersicum
Database: MapMan bin assignment (MapMan store resource 539)
Identifier: 17.1.2.1.46
Parent bin: Protein biosynthesis > ribosome biogenesis > large ribosomal subunit (LSU) > LSU proteome

Genes assigned to this bin (5):
- LOC101249479 (large ribosomal subunit protein P1)
- LOC101257793 (large ribosomal subunit protein P1)
- LOC101259584 (large ribosomal subunit protein P1)
- LOC104648409 (large ribosomal subunit protein P1-like)
- Solyc03g082375
